Ubiquinone and other terpenoid-quinone biosynthesis in Aeromonas hydrophila RB AH
Subsystem of AGORA2 Aeromonas hydrophila RB AH, a genome-scale metabolic model of Aeromonas hydrophila RB AH, version 2.01. It holds 22 reactions and 15 genes.

1. oxidoreductase, EC 1.14.13.-
   2-Octaprenyl-3-methyl-6-methoxy-1,4-benzoquinone + NADPH + O2 -> H2O + NADP+ + 2-Octaprenyl-3-methyl-5-hydroxy-6-methoxy-1,4-benzoquinone  (cytosol)
   Genes: Aeromonas_hydrophila_RB_AH__.RAST.CDS.307

2. 3-demethylubiquinone-9 3-o-methyltransferase, EC 2.1.1.64
   S-Adenosyl-L-methionine + 2-Octaprenyl-3-methyl-5-hydroxy-6-methoxy-1,4-benzoquinone <-> S-Adenosyl-L-homocysteine + Ubiquinone-8  (cytosol)
   Genes: Aeromonas_hydrophila_RB_AH__.RAST.CDS.1499

3. Chorismate pyruvate lyase, EC 4.1.3.40
   chorismate -> 4-hydroxybenzoate + Pyruvate  (cytosol)
   Genes: Aeromonas_hydrophila_RB_AH__.RAST.CDS.4182

4. Hydroxybenzoate octaprenyltransferase, EC 2.5.1.39
   4-hydroxybenzoate + all-trans-Octaprenyl diphosphate -> 3-Octaprenyl-4-hydroxybenzoate + Diphosphate  (cytosol)
   Genes: Aeromonas_hydrophila_RB_AH__.RAST.CDS.4183

5. Octaprenyl-hydroxybenzoate decarboxylase, EC 4.1.1.-
   3-Octaprenyl-4-hydroxybenzoate + H+ -> 2-Octaprenylphenol + CO2  (cytosol)
   Genes: Aeromonas_hydrophila_RB_AH__.RAST.CDS.4095 or Aeromonas_hydrophila_RB_AH__.RAST.CDS.4850

6. R04987, EC 1.14.13.-
   2-Octaprenylphenol + H+ + NADPH + O2 -> 2-Octaprenyl-6-hydroxyphenol + H2O + NADP+  (cytosol)
   Genes: Aeromonas_hydrophila_RB_AH__.RAST.CDS.4079

7. 2-octaprenyl-6-hydroxyphenol methylase, EC 2.1.1.222, 2.1.1.64
   2-Octaprenyl-6-hydroxyphenol + S-Adenosyl-L-methionine -> 2-Octaprenyl-6-methoxyphenol + S-Adenosyl-L-homocysteine + H+  (cytosol)
   Genes: Aeromonas_hydrophila_RB_AH__.RAST.CDS.1499

8. 2-octaprenyl-6-methoxyphenol hydroxylase, EC 1.14.13.-
   2-Octaprenyl-6-methoxyphenol + O2 -> 2-Octaprenyl-6-methoxy-1,4-benzoquinone + H2O  (cytosol)
   Genes: Aeromonas_hydrophila_RB_AH__.RAST.CDS.976

9. 2-octaprenyl-6-methoxyphenol hydroxylase (anaerobic), EC 1.14.13.-
   2-Octaprenyl-6-methoxyphenol + 2 ATP + 3 H2O + NAD+ -> 2-Octaprenyl-6-methoxy-1,4-benzoquinol + 2 ADP + 3 H+ + NADH + 2 phosphate  (cytosol)

10. 2-Octaprenyl-6-methoxy-benzoquinol methylase, EC 2.1.1.201
   2-Octaprenyl-6-methoxy-1,4-benzoquinol + S-Adenosyl-L-methionine -> 2-Octaprenyl-3-methyl-6-methoxy- 1,4-benzoquinol + S-Adenosyl-L-homocysteine + H+  (cytosol)

11. 2-Octaprenyl-3-methyl-6-methoxy-1,4-benzoquinol hydroxylase (anaerobic), EC 1.14.13.-
   2-Octaprenyl-3-methyl-6-methoxy- 1,4-benzoquinol + 2 ATP + 3 H2O + NAD+ -> 2-Octaprenyl-3-methyl-5-hydroxy-6-methoxy-1,4-benzoquinol + 2 ADP + 3 H+ + NADH + 2 phosphate  (cytosol)

12. 3-Dimethylubiquinonol 3-methyltransferase, EC 2.1.1.64
   2-Octaprenyl-3-methyl-5-hydroxy-6-methoxy-1,4-benzoquinol + S-Adenosyl-L-methionine -> S-Adenosyl-L-homocysteine + H+ + Ubiquinol-8  (cytosol)

13. 2-Octaprenylphenol hydroxylase (anaerobic)
   2-Octaprenylphenol + 2 ATP + 3 H2O + NAD+ -> 2-Octaprenyl-6-hydroxyphenol + 2 ADP + 3 H+ + NADH + 2 phosphate  (cytosol)

14. isochorismate synthase, EC 5.4.99.6
   chorismate <-> Isochorismate  (cytosol)
   Genes: Aeromonas_hydrophila_RB_AH__.RAST.CDS.3547 or Aeromonas_hydrophila_RB_AH__.RAST.CDS.1907 or Aeromonas_hydrophila_RB_AH__.RAST.CDS.3547

15. 2-succinyl-5-enolpyruvyl-6-hydroxy-3-cyclohexene-1-carboxylic-acid synthase, EC 2.2.1.9
   2-Oxoglutarate + H+ + Isochorismate -> 2-Succinyl-5-enolpyruvyl-6-hydroxy-3-cyclohexene-1-carboxylate + CO2  (cytosol)
   Genes: Aeromonas_hydrophila_RB_AH__.RAST.CDS.3548

16. 2-succinyl-6-hydroxy-2,4-cyclohexadiene-1-carboxylate synthase, EC 4.2.99.20
   2-Succinyl-5-enolpyruvyl-6-hydroxy-3-cyclohexene-1-carboxylate -> 2-Succinyl-6-hydroxy-2,4-cyclohexadiene-1-carboxylate + Pyruvate  (cytosol)
   Genes: Aeromonas_hydrophila_RB_AH__.RAST.CDS.3549

17. O-succinylbenzoate-CoA synthase, EC 4.2.1.-
   2-Succinyl-6-hydroxy-2,4-cyclohexadiene-1-carboxylate -> H2O + o-Succinylbenzoate  (cytosol)
   Genes: Aeromonas_hydrophila_RB_AH__.RAST.CDS.3551

18. o-succinylbenzoate-CoA ligase, EC 6.2.1.26
   ATP + CoA + o-Succinylbenzoate -> AMP + Diphosphate + O-Succinylbenzoyl-CoA  (cytosol)
   Genes: Aeromonas_hydrophila_RB_AH__.RAST.CDS.3552

19. 1,4-dihydroxy-2-naphthoyl-CoA synthase
   H+ + O-Succinylbenzoyl-CoA -> 1,4-Dihydroxy-2-naphthoyl-CoA + H2O  (cytosol)
   Genes: Aeromonas_hydrophila_RB_AH__.RAST.CDS.3550

20. naphthoate synthase, EC 4.1.3.36
   O-Succinylbenzoyl-CoA -> CoA + 1,4-Dihydroxy-2-naphthoate  (cytosol)
   Genes: Aeromonas_hydrophila_RB_AH__.RAST.CDS.3550

21. 1,4-dihydroxy-2-naphthoate octaprenyltransferase, EC 2.5.1.74
   1,4-Dihydroxy-2-naphthoate + H+ + all-trans-Octaprenyl diphosphate -> 2-Demethylmenaquinol 8 + CO2 + Diphosphate  (cytosol)

22. S-adenosylmethione:2-demthylmenaquinole methyltransferase (menaquinone 8), EC 2.1.1.163
   2-Demethylmenaquinol 8 + S-Adenosyl-L-methionine -> S-Adenosyl-L-homocysteine + H+ + Menaquinol 8  (cytosol)

Genes: Aeromonas_hydrophila_RB_AH__.RAST.CDS.307, Aeromonas_hydrophila_RB_AH__.RAST.CDS.976, Aeromonas_hydrophila_RB_AH__.RAST.CDS.4182, Aeromonas_hydrophila_RB_AH__.RAST.CDS.3550, Aeromonas_hydrophila_RB_AH__.RAST.CDS.1499, Aeromonas_hydrophila_RB_AH__.RAST.CDS.4183, Aeromonas_hydrophila_RB_AH__.RAST.CDS.3547, Aeromonas_hydrophila_RB_AH__.RAST.CDS.1907, Aeromonas_hydrophila_RB_AH__.RAST.CDS.4079, Aeromonas_hydrophila_RB_AH__.RAST.CDS.4095, Aeromonas_hydrophila_RB_AH__.RAST.CDS.4850, Aeromonas_hydrophila_RB_AH__.RAST.CDS.3548, Aeromonas_hydrophila_RB_AH__.RAST.CDS.3549, Aeromonas_hydrophila_RB_AH__.RAST.CDS.3552, Aeromonas_hydrophila_RB_AH__.RAST.CDS.3551